One subsystem of Path2Models BMID000000140771, a genome-scale metabolic model of Acinetobacter sp. (strain ADP1): 12 reactions and 22 genes.
The model assigns no subsystems; reactions are grouped by the KEGG pathway of their KEGG reaction, so a group may be only a fragment of its pathway. Arrows are two-way because the pipeline did not curate directions.

- H(+) + 3-phospho-D-glycerate + ADP <-> D-glycerate + ATP in the intracellular. ATP:(R)-glycerate 3-phosphotransferase (EC 2.7.1.31), encoded by ACIAD_RS12860 or MetaCyc_GJVV_2642_MONOMER. KEGG R01514.
- H2O + D-glyceraldehyde + NAD(+) <-> 2 H(+) + NADH(2-) + D-glycerate in the intracellular. D-Glyceraldehyde:NAD+ oxidoreductase (EC 1.2.1.3), encoded by ACIAD_RS07230 or exaC or tgnC or MetaCyc_GJVV_127_MONOMER or MetaCyc_GJVV_1912_MONOMER or MetaCyc_GJVV_2366_MONOMER. KEGG R01752.
- H2O + a triacylglycerol <-> H(+) + 1,2-diacyl-sn-glycerol + fatty acid anion in the intracellular. triacylglycerol acylhydrolase (EC 3.1.1.3, 3.1.1.34, 3.1.1.79), encoded by ACIAD_RS05140 or ACIAD_RS14975 or dgaT or MetaCyc_GJVV_1055_MONOMER or MetaCyc_GJVV_3068_MONOMER. KEGG R01369, R02250.
- CoA + a triacylglycerol <-> acyl-CoA + 1,2-diacyl-sn-glycerol in the intracellular. acyl-CoA:1,2-diacyl-sn-glycerol O-acyltransferase (EC 2.3.1.20), encoded by dgaT or ACIAD_RS05140 or ACIAD_RS14975 or MetaCyc_GJVV_784_MONOMER. KEGG R02251.
- H2O + 1,2-diacyl-sn-glycerol <-> H(+) + a monoacylglycerol + fatty acid anion in the intracellular. 1,2-diacyl-sn-glycerol acylhydrolase (EC 3.1.1.-, 3.1.1.3, 3.1.1.79), encoded by ACIAD_RS05140 or ACIAD_RS14975. KEGG R02687, R05209.
- H2O + a monoacylglycerol <-> H(+) + fatty acid anion + alditol in the intracellular. 1-acylglycerol acylhydrolase (EC 3.1.1.23, 3.1.1.79), encoded by MetaCyc_GJVV_1583_MONOMER. KEGG R01351, R07293.
- H(+) + sn-glycerol 3-phosphate(2-) + ADP <-> ATP + alditol in the intracellular. ATP:glycerol 3-phosphotransferase (EC 2.7.1.30), encoded by glpK or MetaCyc_GJVV_876_MONOMER. KEGG R00847.
- H2O + sn-glycerol 3-phosphate(2-) <-> alditol + phosphate in the intracellular. sn-glycerol-3-phosphate phosphohydrolase (EC 3.1.3.21), encoded by glpK. KEGG R00841.
- H(+) + a 1,2-diacylglycerol-3-phosphate + ADP <-> ATP + 1,2-diacyl-sn-glycerol in the intracellular. ATP:1,2-diacylglycerol 3-phosphotransferase (EC 2.7.1.107), encoded by ACIAD_RS12790 or MetaCyc_GJVV_2628_MONOMER. KEGG R02240.
- 1,2-diacyl-sn-glycerol + phosphate <-> a 1,2-diacylglycerol-3-phosphate + H2O in the intracellular. 1,2-diacyl-sn-glycerol 3-phosphate phosphohydrolase (EC 3.1.3.4, 3.1.3.81), encoded by ACIAD_RS12790. KEGG R02239.
- a 1,2-diacylglycerol-3-phosphate + CoA <-> 1-acyl-sn-glycerol 3-phosphate + acyl-CoA in the intracellular. acyl-CoA:1-acyl-sn-glycerol-3-phosphate 2-O-acyltransferase (EC 2.3.1.51), encoded by ACIAD_RS13560. KEGG R02241.
- CoA + 1-acyl-sn-glycerol 3-phosphate <-> acyl-CoA + sn-glycerol 3-phosphate(2-) in the intracellular. acyl-CoA:sn-glycerol-3-phosphate 1-O-acyltransferase (EC 2.3.1.15), encoded by plsB or MetaCyc_GJVV_3001_MONOMER. KEGG R00851.

Genes: ACIAD_RS12860, MetaCyc_GJVV_2642_MONOMER, ACIAD_RS05140, ACIAD_RS14975, dgaT, MetaCyc_GJVV_1055_MONOMER, MetaCyc_GJVV_3068_MONOMER, MetaCyc_GJVV_784_MONOMER, ACIAD_RS13560, plsB, MetaCyc_GJVV_3001_MONOMER, glpK, MetaCyc_GJVV_876_MONOMER, ACIAD_RS07230, exaC, tgnC, MetaCyc_GJVV_127_MONOMER, MetaCyc_GJVV_1912_MONOMER, MetaCyc_GJVV_2366_MONOMER, ACIAD_RS12790, MetaCyc_GJVV_2628_MONOMER, MetaCyc_GJVV_1583_MONOMER

Subsystem: Glycerolipid metabolism